One subsystem of EMBL GEMs Chryseobacterium formosense LMG 24722, a genome-scale metabolic model of Chryseobacterium formosense LMG 24722: 93 reactions and 80 genes.
The model file names no subsystems; reactions are grouped by the subsystem or pathway that their identifiers have in BiGG, VMH, KEGG or MetaCyc, so a group may be only a fragment of its pathway.

1. Aspartate 1-decarboxylase, EC 4.1.1.15
   L-Aspartate + H+ → Beta-Alanine + CO2  (cytosol)
   Genes: WP_029294648.1

2. Pantothenate synthase, EC 6.3.2.1
   Beta-Alanine + ATP + (R)-Pantoate → AMP + H+ + (R)-Pantothenate + Diphosphate  (cytosol)
   Genes: WP_034674039.1

3. Pantothenate kinase, EC 2.7.1.33
   ATP + (R)-Pantothenate → D-4'-Phosphopantothenate + ADP + H+  (cytosol)
   Genes: WP_034675856.1 or WP_034678281.1

4. Phosphopantothenate-cysteine ligase, EC 6.3.2.5
   D-4'-Phosphopantothenate + CTP + L-Cysteine → N-((R)-4-Phosphopantothenoyl)-L-cysteine + CMP + H+ + Diphosphate  (cytosol)
   Genes: WP_034677638.1

5. Phosphopantothenoylcysteine decarboxylase, EC 4.1.1.36
   N-((R)-4-Phosphopantothenoyl)-L-cysteine + H+ → CO2 + Pantetheine 4'-phosphate  (cytosol)
   Genes: WP_034677638.1

6. Pantetheine-phosphate adenylyltransferase, EC 2.7.7.3
   ATP + H+ + Pantetheine 4'-phosphate → Dephospho-CoA + Diphosphate  (cytosol)
   Genes: WP_034678190.1

7. Dephospho-CoA kinase, EC 2.7.1.24
   ATP + Dephospho-CoA → ADP + CoA + H+  (cytosol)
   Genes: WP_034679100.1

8. L-aspartate oxidase, EC 1.5.99
   L-Aspartate + Fumarate → H+ + Iminoaspartate + Succinate  (cytosol)

9. Quinolinate synthase, EC 2.5.1.72
   Dihydroxyacetone phosphate + Iminoaspartate → 2 H2O + Phosphate + Quinolinate  (cytosol)
   Genes: WP_034676917.1

10. Nicotinate-nucleotide diphosphorylase (carboxylating), EC 2.4.2.19
   2 H+ + 5-Phospho-alpha-D-ribose 1-diphosphate + Quinolinate → CO2 + Nicotinate D-ribonucleotide + Diphosphate  (cytosol)
   Genes: WP_034677891.1

11. Biotin synthase, EC 2.8.1.6
   Dethiobiotin + 2 Sulfur ⇌ Biotin + Hydrogen sulfide  (cytosol)

12. Chorismate pyruvate lyase, EC 4.1.3.40
   Chorismate → 4-Hydroxybenzoate + Pyruvate  (cytosol)
   Genes: WP_034678263.1

13. 1-deoxy-D-xylulose 5-phosphate synthase, EC 2.2.1.7
   Glyceraldehyde 3-phosphate + H+ + Pyruvate → CO2 + 1-deoxy-D-xylulose 5-phosphate  (cytosol)

14. Pyridoxine 5'-phosphate synthase
   1-deoxy-D-xylulose 5-phosphate + NAD+ + O-Phospho-4-hydroxy-L-threonine → CO2 + H+ + 2 H2O + NADH + Pyridoxine 5'-phosphate + Phosphate  (cytosol)
   Genes: WP_034674306.1 and WP_034678994.1

15. Pyridoxine 5'-phosphate oxidase, EC 1.4.3.5
   O2 + Pyridoxine 5'-phosphate → Hydrogen peroxide + Pyridoxal 5'-phosphate  (cytosol)
   Genes: WP_034673249.1 or WP_034675565.1

16. D-alanine transaminase
   D-Alanine + Pyridoxal 5'-phosphate → Pyridoxamine 5'-phosphate + Pyruvate  (cytosol)
   Genes: WP_034674491.1

17. Hypothetical enyme, EC 3.1.3.74
   H2O + Pyridoxamine 5'-phosphate → Phosphate + Pyridoxamine  (cytosol)

18. Pyridoxamine 5'-phosphate oxidase, EC 1.4.3.5
   H2O + O2 + Pyridoxamine 5'-phosphate → Hydrogen peroxide + Ammonium + Pyridoxal 5'-phosphate  (cytosol)
   Genes: WP_034673249.1 or WP_034675565.1

19. Alanine transaminase
   L-Alanine + Pyridoxal 5'-phosphate → Pyridoxamine 5'-phosphate + Pyruvate  (cytosol)
   Genes: WP_034674491.1

20. 3,4-Dihydroxy-2-butanone-4-phosphate synthase, EC 4.1.99.12
   D-Ribulose 5-phosphate → 3,4-dihydroxy-2-butanone 4-phosphate + Formate + H+  (cytosol)
   Genes: WP_034673097.1 or WP_051882923.1

21. Riboflavin synthase, EC 2.5.1.78
   4-(1-D-Ribitylamino)-5-aminouracil + 3,4-dihydroxy-2-butanone 4-phosphate → 6,7-Dimethyl-8-(1-D-ribityl)lumazine + 2 H2O + Phosphate  (cytosol)
   Genes: WP_034677728.1 or WP_034679283.1 or (WP_034677728.1 and WP_034679283.1)

22. Riboflavin synthase, EC 2.5.1.9
   2 6,7-Dimethyl-8-(1-D-ribityl)lumazine → 4-(1-D-Ribitylamino)-5-aminouracil + Riboflavin  (cytosol)
   Genes: WP_034677728.1 or (WP_034677728.1 and WP_034679283.1)

23. Riboflavin kinase, EC 2.7.1.26
   ATP + Riboflavin → ADP + FMN + H+  (cytosol)
   Genes: WP_034675980.1

24. FMN adenylyltransferase, EC 2.7.7.2
   ATP + FMN + H+ → FAD + Diphosphate  (cytosol)
   Genes: WP_034675980.1

25. FMN reductase, EC 1.5.1.42
   FMN + H+ + NADH → Reduced FMN + NAD+  (cytosol)
   Genes: WP_034674756.1 or WP_034675097.1

26. FMN reductase, EC 1.5.1.39
   FMN + H+ + NADPH → Reduced FMN + NADP+  (cytosol)
   Genes: WP_034675097.1

27. Dihydrofolate synthase, EC 6.3.2.17
   ATP + Dihydropteroate + L-Glutamate → ADP + 7,8-Dihydrofolate + H+ + Phosphate  (cytosol)
   Genes: WP_034672803.1 or WP_081874583.1

28. Dihydrofolate reductase, EC 1.5.1.3
   7,8-Dihydrofolate + H+ + NADPH ⇌ NADP+ + 5,6,7,8-Tetrahydrofolate  (cytosol)
   Genes: WP_034678185.1

29. Erythrose 4-phosphate dehydrogenase, EC 1.2.1.72
   D-Erythrose 4-phosphate + H2O + NAD+ ⇌ 4-Phospho-D-erythronate + 2 H+ + NADH  (cytosol)
   Genes: WP_034672512.1

30. Erythronate 4-phosphate (4per) dehydrogenase, EC 1.1.1.290
   4-Phospho-D-erythronate + NAD+ ⇌ H+ + NADH + 2-Oxo-3-hydroxy-4-phosphobutanoate  (cytosol)
   Genes: WP_034672669.1

31. O-Phospho-4-hydroxy-L-threonine:2-oxoglutarate aminotransferase, EC 2.6.1.52
   L-Glutamate + 2-Oxo-3-hydroxy-4-phosphobutanoate ⇌ 2-Oxoglutarate + O-Phospho-4-hydroxy-L-threonine  (cytosol)

32. 4-Hydroxy-L-threonine synthase, EC 4.2.3.1
   H2O + O-Phospho-4-hydroxy-L-threonine → 4-Hydroxy-L-threonine + Phosphate  (cytosol)
   Genes: WP_034673055.1

33. 4-Hydroxy-L-threonine kinase, EC 2.7.1
   4-Hydroxy-L-threonine + ATP → ADP + H+ + O-Phospho-4-hydroxy-L-threonine  (cytosol)
   Genes: WP_034673057.1

34. GDP diphosphokinase, EC 2.7.6.5
   ATP + GDP → AMP + H+ + Guanosine 3',5'-bis(diphosphate)  (cytosol)
   Genes: WP_034673510.1

35. Guanosine-3',5'-bis(diphosphate) 3'-diphosphatase, EC 3.1.7.2
   H2O + Guanosine 3',5'-bis(diphosphate) → GDP + Diphosphate  (cytosol)
   Genes: WP_034673510.1 or WP_034678210.1

36. Glutathione oxidoreductase, EC 1.8.1.7
   Oxidized glutathione + H+ + NADPH ⇌ 2 Reduced glutathione + NADP+  (cytosol)

37. Glutathione hydralase (periplasmic), EC 3.4.19, 3.4.19.13
   Reduced glutathione + H2O → Cys-Gly + L-Glutamate  (periplasm)
   Genes: WP_034675509.1

38. GTP cyclohydrolase I, EC 3.5.4.16
   GTP + H2O → 2-Amino-4-hydroxy-6-(erythro-1,2,3-trihydroxypropyl)dihydropteridine triphosphate + Formate + H+  (cytosol)
   Genes: WP_034678095.1

39. Dihydroneopterin triphosphate pyrophosphatase, EC 3.6.1.67
   2-Amino-4-hydroxy-6-(erythro-1,2,3-trihydroxypropyl)dihydropteridine triphosphate + H2O → Dihydroneopterin monophosphate + H+ + Diphosphate  (cytosol)
   Genes: WP_034672710.1 or WP_034674360.1 or WP_034675673.1

40. Dihydroneopterin monophosphate dephosphorylase, EC 3.6.1.-
   Dihydroneopterin monophosphate + H2O → Dihydroneopterin + Phosphate  (cytosol)
   Genes: WP_034672710.1 or WP_034675673.1

41. GTP cyclohydrolase II (25drapp), EC 3.5.4.25
   GTP + 3 H2O → 2,5-Diamino-6-(ribosylamino)-4-(3H)-pyrimidinone 5'-phosphate + Formate + 2 H+ + Diphosphate  (cytosol)
   Genes: WP_034673097.1 or WP_051882923.1

42. Diaminohydroxyphosphoribosylaminopryrimidine deaminase (25drapp), EC 3.5.4.26
   2,5-Diamino-6-(ribosylamino)-4-(3H)-pyrimidinone 5'-phosphate + H+ + H2O → 5-Amino-6-(5'-phosphoribosylamino)uracil + Ammonium  (cytosol)
   Genes: WP_034673750.1

43. 5-amino-6-(5-phosphoribosylamino)uracil reductase, EC 1.1.1.193
   5-Amino-6-(5'-phosphoribosylamino)uracil + H+ + NADPH → 5-Amino-6-(5'-phosphoribitylamino)uracil + NADP+  (cytosol)
   Genes: WP_034673750.1 or (WP_034677728.1 and WP_034679283.1)

44. Pyrimidine phosphatase, EC 3.1.3.-
   5-Amino-6-(5'-phosphoribitylamino)uracil + H2O → 4-(1-D-Ribitylamino)-5-aminouracil + Phosphate  (cytosol)
   Genes: WP_034677728.1 and WP_034679283.1

45. GTP diphosphokinase, EC 2.7.6.5
   ATP + GTP → AMP + Guanosine 3'-diphosphate 5'-triphosphate + H+  (cytosol)
   Genes: WP_034673303.1 or WP_034673510.1

46. Guanosine 3'-diphosphate 5'-triphosphate 3'-diphosphatase, EC 3.1.7.2
   Guanosine 3'-diphosphate 5'-triphosphate + H2O → GTP + Diphosphate  (cytosol)
   Genes: WP_034673510.1 or WP_034678210.1

47. Hydroxyethylthiazole kinase, EC 2.7.1.50
   4-Methyl-5-(2-hydroxyethyl)-thiazole + ATP → 4-Methyl-5-(2-phosphoethyl)-thiazole + ADP + H+  (cytosol)
   Genes: WP_034673692.1

48. Thiamine-phosphate diphosphorylase, EC 2.5.1.3
   2-Methyl-4-amino-5-hydroxymethylpyrimidine diphosphate + 4-Methyl-5-(2-phosphoethyl)-thiazole + H+ → Diphosphate + Thiamin monophosphate  (cytosol)
   Genes: WP_034673694.1 or WP_034673695.1

49. Thiamine-phosphate kinase, EC 2.7.4.16
   ATP + Thiamin monophosphate → ADP + Thiamine diphosphate  (cytosol)
   Genes: WP_034672776.1

50. Hydroxymethylpyrimidine kinase (ATP), EC 2.7.1.49
   4-Amino-5-hydroxymethyl-2-methylpyrimidine + ATP → 4-Amino-2-methyl-5-phosphomethylpyrimidine + ADP + H+  (cytosol)
   Genes: WP_034673695.1

51. Phosphomethylpyrimidine kinase, EC 2.7.4.7
   4-Amino-2-methyl-5-phosphomethylpyrimidine + ATP → 2-Methyl-4-amino-5-hydroxymethylpyrimidine diphosphate + ADP  (cytosol)
   Genes: WP_034673695.1

52. Isochorismate synthase, EC 5.4.4.2
   Chorismate ⇌ Isochorismate  (cytosol)
   Genes: WP_034674253.1

53. Isopentenyl-diphosphate D-isomerase, EC 5.3.3.2
   Isopentenyl diphosphate ⇌ Dimethylallyl diphosphate  (cytosol)
   Genes: WP_034675547.1

54. Dimethylallyltranstransferase, EC 2.5.1.1
   Dimethylallyl diphosphate + Isopentenyl diphosphate → Geranyl diphosphate + Diphosphate  (cytosol)
   Genes: WP_034674745.1 or WP_034679598.1

55. Geranyltranstransferase, EC 2.5.1.10
   Geranyl diphosphate + Isopentenyl diphosphate → Farnesyl diphosphate + Diphosphate  (cytosol)
   Genes: WP_034674745.1 or WP_034676099.1 or WP_034679598.1

56. Octaprenyl pyrophosphate synthase, EC 2.5.1.90
   Farnesyl diphosphate + 5 Isopentenyl diphosphate → All-trans-Octaprenyl diphosphate + 5 Diphosphate  (cytosol)
   Genes: WP_034674745.1

57. 1,4-dihydroxy-2-naphthoate octaprenyltransferase
   1,4-Dihydroxy-2-naphthoate + All-trans-Octaprenyl diphosphate → 2-Demethylmenaquinone 8 + CO2 + H+ + Diphosphate  (cytosol)
   Genes: WP_034676153.1

58. 1,4-dihydroxy-2-naphthoate octaprenyltransferase, EC 2.5.1.74
   1,4-Dihydroxy-2-naphthoate + H+ + All-trans-Octaprenyl diphosphate → 2-Demethylmenaquinol 8 + CO2 + Diphosphate  (cytosol)
   Genes: WP_034676153.1

59. S-adenosylmethione:2-demthylmenaquinole methyltransferase (menaquinone 8), EC 2.1.1.163
   2-Demethylmenaquinol 8 + S-Adenosyl-L-methionine → S-Adenosyl-L-homocysteine + H+ + Menaquinol 8  (cytosol)
   Genes: WP_034675525.1 or WP_034676475.1

60. Undecaprenyl diphosphate synthase, EC 2.5.1, 2.5.1.31, 2.5.1.
   Farnesyl diphosphate + 8 Isopentenyl diphosphate → 8 Diphosphate + Undecaprenyl diphosphate  (cytosol)
   Genes: WP_034672527.1

61. Lipoyl(octanoyl) transferase
   H+ + Octanoyl-ACP (n-C8:0ACP) → Acyl carrier protein + Octanoate (protein bound)  (cytosol)
   Genes: WP_034675451.1

62. Lipoate synthase
   [4Fe-4S] iron-sulfur cluster + 2 S-Adenosyl-L-methionine + H+ + NAD+ + Octanoate (protein bound) → [2Fe-2S] iron-sulfur cluster + 2 5'-Deoxyadenosine + 2 Fe2+ + Lipoate (protein bound) + 2 L-Methionine + NADH  (cytosol)
   Genes: WP_034674391.1

63. Biotin synthase
   [2Fe-2S] iron-sulfur cluster + S-Adenosyl-L-methionine + Dethiobiotin → [2Fe-1S] desulfurated iron-sulfur cluster + Biotin + 5'-Deoxyadenosine + H+ + L-Methionine  (cytosol)

64. ISC [2Fe-2S] regeneration
   [2Fe-1S] desulfurated iron-sulfur cluster + IscS with bound sulfur + IscU scaffold protein → 4 H+ + IscS sulfur acceptor protein + IscU with bound [2Fe-2S] cluster  (cytosol)

65. ISC Cysteine desulfuration
   L-Cysteine + IscS sulfur acceptor protein → L-Alanine + IscS with bound sulfur  (cytosol)
   Genes: WP_034676660.1 or WP_034676684.1

66. ISC [2Fe-2S] Synthesis II
   FADH2 + 2 Fe2+ + 2 IscS with bound sulfur + IscU with bound [2Fe-2S] cluster → FAD + 6 H+ + 2 IscS sulfur acceptor protein + IscU with two bound [2Fe-2S] clusters  (cytosol)

67. ISC [4Fe-4S] Reduction
   FADH2 + 2 H+ + IscU with two bound [2Fe-2S] clusters → FAD + IscU with bound [4Fe-4S] cluster  (cytosol)

68. ISC [4Fe-4S] Transfer
   4 H+ + IscU with bound [4Fe-4S] cluster → [4Fe-4S] iron-sulfur cluster + IscU scaffold protein  (cytosol)

69. ISC [2Fe-2S] Transfer
   4 H+ + IscU with bound [2Fe-2S] cluster → [2Fe-2S] iron-sulfur cluster + IscU scaffold protein  (cytosol)

70. 5'-deoxyadenosine nuclosidase
   5'-Deoxyadenosine + H2O → 5'-deoxyribose + Adenine  (cytosol)

71. Ferrochelatase, EC 4.99.1.1
   Fe2+ + Protoporphyrin → 2 H+ + Protoheme  (cytosol)
   Genes: WP_034673089.1

72. 3-methyl-2-oxobutanoate hydroxymethyltransferase, EC 2.1.2.11
   3-Methyl-2-oxobutanoate + H2O + 5,10-Methylenetetrahydrofolate → 2-Dehydropantoate + 5,6,7,8-Tetrahydrofolate  (cytosol)
   Genes: WP_034672706.1 or WP_034675112.1

73. 2-dehydropantoate 2-reductase, EC 1.1.1.169
   2-Dehydropantoate + H+ + NADPH → NADP+ + (R)-Pantoate  (cytosol)

74. NAD diphosphatase, EC 3.6.1.9
   H2O + NAD+ → AMP + 2 H+ + NMN  (cytosol)
   Genes: WP_034672664.1 or WP_034679402.1

75. Nicotinamide-nucleotide adenylyltransferase, EC 2.7.7.18
   ATP + H+ + NMN → NAD+ + Diphosphate  (cytosol)
   Genes: WP_034672937.1 or WP_034678304.1

76. NAD kinase, EC 2.7.1.23
   ATP + NAD+ → ADP + H+ + NADP+  (cytosol)
   Genes: WP_034672745.1

77. NAD synthase (nh3), EC 6.3.1.5
   ATP + Deamino-NAD+ + Ammonium → AMP + H+ + NAD+ + Diphosphate  (cytosol)
   Genes: WP_034674656.1

78. Nicotinamidase, EC 3.5.1.19
   H2O + Nicotinamide → Nicotinate + Ammonium  (cytosol)
   Genes: WP_034677361.1

79. Pyridoxal kinase, EC 2.7.1.35
   ATP + Pyridoxal → ADP + H+ + Pyridoxal 5'-phosphate  (cytosol)

80. Ribosylnicotinamide kinase, EC 2.7.1.22
   ATP + N Ribosylnicotinamide C11H15N2O5 → ADP + H+ + NMN  (cytosol)
   Genes: WP_034672937.1 or WP_034673330.1

81. O-succinylbenzoate-CoA synthase, EC 4.2.1.113
   2-Succinyl-6-hydroxy-2,4-cyclohexadiene-1-carboxylate → H2O + O-Succinylbenzoate  (cytosol)
   Genes: WP_034674208.1

82. O-succinylbenzoate-CoA ligase, EC 6.2.1.26
   ATP + CoA + O-Succinylbenzoate → AMP + Diphosphate + O-Succinylbenzoyl-CoA  (cytosol)
   Genes: WP_034673019.1

83. Naphthoate synthase, EC 4.1.3.36
   O-Succinylbenzoyl-CoA → CoA + 1,4-Dihydroxy-2-naphthoate  (cytosol)
   Genes: WP_034676149.1

84. Coproporphyrinogen oxidase (O2 required), EC 1.3.3.3
   Coproporphyrinogen III + 2 H+ + O2 → 2 CO2 + 2 H2O + Protoporphyrinogen IX  (cytosol)
   Genes: WP_074958656.1

85. Protoporphyrinogen oxidase (aerobic), EC 1.3.3.4
   1.5 O2 + Protoporphyrinogen IX → 3 H2O + Protoporphyrin  (cytosol)
   Genes: WP_034675644.1 or WP_034678664.1

86. Oxygen Independent coproporphyrinogen-III oxidase, EC 1.3.99.22
   2 S-Adenosyl-L-methionine + Coproporphyrinogen III → 2 CO2 + 2 5'-Deoxyadenosine + 2 L-Methionine + Protoporphyrinogen IX  (cytosol)
   Genes: WP_034673484.1

87. Glutamate-1-semialdehyde aminotransferase, EC 5.4.3.8
   L-Glutamate 1-semialdehyde ⇌ 5-Amino-4-oxopentanoate  (cytosol)
   Genes: WP_034674157.1

88. Porphobilinogen synthase, EC 4.2.1.24
   2 5-Amino-4-oxopentanoate → H+ + 2 H2O + Porphobilinogen  (cytosol)
   Genes: WP_034674572.1

89. Hydroxymethylbilane synthase, EC 4.3.1.8
   H2O + 4 Porphobilinogen → Hydroxymethylbilane + 4 Ammonium  (cytosol)
   Genes: WP_034677769.1

90. Uroporphyrinogen-III synthase, EC 4.2.1.75
   Hydroxymethylbilane → H2O + Uroporphyrinogen III  (cytosol)
   Genes: WP_034677766.1

91. Uroporphyrinogen decarboxylase (uroporphyrinogen III), EC 4.1.1.37
   4 H+ + Uroporphyrinogen III → 4 CO2 + Coproporphyrinogen III  (cytosol)
   Genes: WP_034677765.1

92. Glutamyl-tRNA reductase, EC 1.2.1.70
   L-Glutamyl-tRNA(Glu) + H+ + NADPH → L-Glutamate 1-semialdehyde + NADP+ + TRNA (Glu)  (cytosol)
   Genes: WP_034677771.1

93. Glutamyl-tRNA synthetase, EC 6.1.1.24
   ATP + L-Glutamate + TRNA (Glu) → AMP + L-Glutamyl-tRNA(Glu) + Diphosphate  (cytosol)
   Genes: WP_034678971.1

Genes: WP_034673057.1, WP_034673055.1, WP_034674491.1, WP_034675525.1, WP_034676475.1, WP_034673750.1, WP_034677728.1, WP_034679283.1, WP_029294648.1, WP_034678263.1, WP_074958656.1, WP_034673484.1, WP_034673097.1, WP_051882923.1, WP_034678185.1, WP_034672803.1, WP_081874583.1, WP_034676153.1, WP_034674745.1, WP_034679598.1, WP_034672710.1, WP_034675673.1, WP_034674360.1, WP_034679100.1, WP_034672512.1, WP_034673089.1, WP_034675980.1, WP_034674756.1, WP_034675097.1, WP_034674157.1, WP_034673510.1, WP_034678210.1, WP_034677771.1, WP_034678971.1, WP_034676099.1, WP_034675509.1, WP_034678095.1, WP_034673303.1, WP_034673692.1, WP_034677769.1, WP_034673695.1, WP_034674253.1, WP_034676660.1, WP_034676684.1, WP_034675547.1, WP_034675451.1, WP_034674391.1, WP_034672706.1, WP_034675112.1, WP_034672664.1, WP_034679402.1, WP_034672745.1, WP_034674656.1, WP_034672937.1, WP_034678304.1, WP_034677361.1, WP_034677891.1, WP_034676149.1, WP_034674039.1, WP_034673249.1, WP_034675565.1, WP_034674306.1, WP_034678994.1, WP_034672669.1, WP_034675856.1, WP_034678281.1, WP_034674572.1, WP_034677638.1, WP_034675644.1, WP_034678664.1, WP_034678190.1, WP_034676917.1, WP_034673330.1, WP_034673019.1, WP_034674208.1, WP_034672776.1, WP_034673694.1, WP_034672527.1, WP_034677766.1, WP_034677765.1

Subsystem: Cofactor and Prosthetic Group Biosynthesis